Vitamin B2 metabolism in Serratia marcescens UCI88
Subsystem of AGORA2 Serratia marcescens UCI88, a genome-scale metabolic model of Serratia marcescens UCI88, version 2.01. It holds 13 reactions and 14 genes.

1. 3,4-Dihydroxy-2-butanone-4-phosphate synthase, EC 4.1.99.12
   D-ribulose 5-phosphate(2-) => 3,4-dihydroxy-2-butanone 4-phosphate + Formate + H+  (cytosol)
   Genes: Serratia_marcescens_UCI88__.RAST.CDS.2674 and Serratia_marcescens_UCI88__.RAST.CDS.4304

2. riboflavin synthase, EC 2.5.1.9
   4-(1-D-Ribitylamino)-5-aminouracil + 3,4-dihydroxy-2-butanone 4-phosphate => 6,7-Dimethyl-8-(1-D-ribityl)lumazine + 2 H2O + phosphate  (cytosol)
   Genes: Serratia_marcescens_UCI88__.RAST.CDS.973

3. riboflavin synthase, EC 2.5.1.9
   2 6,7-Dimethyl-8-(1-D-ribityl)lumazine => 4-(1-D-Ribitylamino)-5-aminouracil + Riboflavin  (cytosol)
   Genes: Serratia_marcescens_UCI88__.RAST.CDS.2210

4. Riboflavin Kinase, EC 2.7.1.26
   ATP + Riboflavin => ADP + FMN + H+  (cytosol)
   Genes: Serratia_marcescens_UCI88__.RAST.CDS.634 and Serratia_marcescens_UCI88__.RAST.CDS.634

5. FMN Adenylyltransferase, EC 2.7.7.2
   ATP + FMN + H+ => FAD + Diphosphate  (cytosol)
   Genes: Serratia_marcescens_UCI88__.RAST.CDS.634 and Serratia_marcescens_UCI88__.RAST.CDS.634

6. FMN reductase, EC 1.5.1.29
   FMN + H+ + NADH => Reduced FMN + NAD+  (cytosol)
   Genes: Serratia_marcescens_UCI88__.RAST.CDS.1723

7. Ferroxidase, EC 1.16.3.1
   4 Fe2+ + 4 H+ + O2 => 4 Fe3+ + 2 H2O  (cytosol)
   Genes: Serratia_marcescens_UCI88__.RAST.CDS.1438 or Serratia_marcescens_UCI88__.RAST.CDS.2720

8. GTP cyclohydrolase II, EC 3.5.4.25
   GTP + 3 H2O => 2,5-Diamino-6-hydroxy-4-(5-phosphoribosylamino)-pyrimidine + Formate + 2 H+ + Diphosphate  (cytosol)
   Genes: Serratia_marcescens_UCI88__.RAST.CDS.2674

9. diaminohydroxyphosphoribosylaminopyrimidine deaminase, EC 3.5.4.26
   2,5-Diamino-6-hydroxy-4-(5-phosphoribosylamino)-pyrimidine + H2O + H+ => 5-Amino-6-(5-phosphoribosylamino)uracil + Ammonium  (cytosol)
   Genes: Serratia_marcescens_UCI88__.RAST.CDS.972 and Serratia_marcescens_UCI88__.RAST.CDS.972

10. 5-amino-6-(5-phosphoribosylamino)uracil reductase, EC 1.1.1.193
   5-Amino-6-(5-phosphoribosylamino)uracil + H+ + NADPH => 5-Amino-6-(5-phosphoribitylamino)uracil + NADP+  (cytosol)
   Genes: Serratia_marcescens_UCI88__.RAST.CDS.972

11. pyrimidine phosphatase, EC 3.1.3.-
   5-Amino-6-(5-phosphoribitylamino)uracil + H2O => 4-(1-D-Ribitylamino)-5-aminouracil + phosphate  (cytosol)

12. GTP diphosphokinase, EC 2.7.6.5
   ATP + GTP => AMP + Guanosine 3-diphosphate 5-triphosphate + H+  (cytosol)
   Genes: Serratia_marcescens_UCI88__.RAST.CDS.727 or Serratia_marcescens_UCI88__.RAST.CDS.4910 or Serratia_marcescens_UCI88__.RAST.CDS.112

13. 5-Nucleotidase (dTMP), EC 3.1.3.35, 3.1.3.5, 3.1.3.89
   H2O + NMN => phosphate + N-Ribosylnicotinamide  (cytosol)
   Genes: Serratia_marcescens_UCI88__.RAST.CDS.1067 or Serratia_marcescens_UCI88__.RAST.CDS.1206